Organism: Lotus japonicus
Source: MapMan bin assignment (MapMan store resource 543)

Genes assigned to this bin (2):
- lotjagi1g1v0409200
- lotjagi3g1v0068700

MapMan bin: Protein biosynthesis > aminoacyl-tRNA synthetase activities > tryptophan-tRNA ligase
Identifier: 17.2.20
Parent bin: Protein biosynthesis > aminoacyl-tRNA synthetase activities
